MapMan bin: Protein biosynthesis > organelle machinery > plastidial ribosome > plastidial ribosome-associated proteins > ribosome biogenesis factor (CGL20)
Species: Acer truncatum
Database: MapMan bin assignment (PLAZA 5.0)
Identifier: 17.7.2.3.5
Parent bin: Protein biosynthesis > organelle machinery > plastidial ribosome > plastidial ribosome-associated proteins

Genes assigned to this bin (1):
- Atru.chr7.1347
